Valine, leucine, and isoleucine metabolism in Streptomyces pathocidini NRRL B 24287
Subsystem of EMBL GEMs Streptomyces pathocidini NRRL B 24287, a genome-scale metabolic model of Streptomyces pathocidini NRRL B 24287. It holds 20 reactions and 15 genes.
The model file names no subsystems; reactions are grouped by the subsystem or pathway that their identifiers have in BiGG, VMH, KEGG or MetaCyc, so a group may be only a fragment of its pathway.

1. 3-hydroxyisobutyryl-CoA hydrolase (3HBCOAHL), EC 3.1.2.4
   H2O + (S)-3-Hydroxyisobutyryl-CoA => CoA + H+ + 3-Hydroxy-2-methylpropanoate  (cytosol)

2. 3-hydroxyisobutyrate dehydrogenase (HIBDkt), EC 1.1.1.35
   NAD+ + 3-Hydroxy-2-methylpropanoate => H+ + NADH + (S)-Methylmalonate semialdehyde  (cytosol)

3. Acetolactate synthase (ACLS), EC 2.2.1.6
   H+ + 2 Pyruvate => (S)-2-Acetolactate + CO2  (cytosol)
   Genes: WP_055473437.1 and WP_055473438.1

4. Ketol-acid reductoisomerase (2,3-dihydroxy-3-methylbutanoate) (KARA1), EC 1.1.1.86
   (R)-2,3-Dihydroxy-3-methylbutanoate + NADP+ <=> (S)-2-Acetolactate + H+ + NADPH  (cytosol)
   Genes: WP_055473439.1

5. Acyl CoA dehydrogenase  isobutyryl CoA (ACOADH2), EC 1.3.99.2
   O2 + 2 Isobutyryl-CoA => 2 H2O + 2 2-Methylprop-2-enoyl-CoA  (cytosol)
   Genes: WP_079101270.1

6. Dihydroxy-acid dehydratase (2,3-dihydroxy-3-methylbutanoate) (DHAD1), EC 4.2.1.9
   (R)-2,3-Dihydroxy-3-methylbutanoate => 3-Methyl-2-oxobutanoate + H2O  (cytosol)
   Genes: WP_055470217.1 or WP_055472751.1

7. 2-isopropylmalate synthase (IPPS), EC 2.3.3.13
   3-Methyl-2-oxobutanoate + Acetyl-CoA + H2O => 3-Carboxy-3-hydroxy-4-methylpentanoate + CoA + H+  (cytosol)
   Genes: WP_055471477.1 or WP_055472007.1

8. 2-isopropylmalate hydratase (IPPMIb), EC 4.2.1.33
   2-Isopropylmaleate + H2O <=> 3-Carboxy-3-hydroxy-4-methylpentanoate  (cytosol)
   Genes: WP_055472343.1 and WP_055472344.1

9. Valine dehydrogenase (VALDHr), EC 1.4.1.23, 1.4.1.9
   H2O + NAD+ + L-Valine <=> 3-Methyl-2-oxobutanoate + H+ + NADH + Ammonium  (cytosol)
   Genes: WP_055473364.1

10. Valine transaminase (VALTA), EC 2.6.1.6
   2-Oxoglutarate + L-Valine <=> 3-Methyl-2-oxobutanoate + L-Glutamate  (cytosol)
   Genes: WP_055472286.1 or WP_055472939.1

11. Isoleucine transaminase (ILETA), EC 2.6.1.42
   2-Oxoglutarate + L-Isoleucine <=> (S)-3-Methyl-2-oxopentanoate + L-Glutamate  (cytosol)
   Genes: WP_055472286.1 or WP_055472939.1

12. Leucine transaminase (LEUTA), EC 2.6.1.67
   2-Oxoglutarate + L-Leucine <=> 4-Methyl-2-oxopentanoate + L-Glutamate  (cytosol)
   Genes: WP_055472286.1 or WP_055472939.1

13. L leucine dehydrogenase (LLEUDr), EC 1.4.1.9
   H2O + L-Leucine + NAD+ <=> 4-Methyl-2-oxopentanoate + H+ + NADH + Ammonium  (cytosol)
   Genes: WP_055473364.1

14. 3-isopropylmalate dehydrogenase (IPMD), EC 1.1.1.85
   3-Carboxy-2-hydroxy-4-methylpentanoate + NAD+ => 3-Carboxy-4-methyl-2-oxopentanoate + H+ + NADH  (cytosol)
   Genes: WP_055472287.1

15. 2-Oxo-4-methyl-3-carboxypentanoate decarboxylation (OMCDC), EC 1.1.1.85
   3-Carboxy-4-methyl-2-oxopentanoate + H+ => 4-Methyl-2-oxopentanoate + CO2  (cytosol)
   Genes: none (spontaneous)

16. 3-isopropylmalate dehydratase (IPPMIa), EC 4.2.1.33
   3-Carboxy-2-hydroxy-4-methylpentanoate <=> 2-Isopropylmaleate + H2O  (cytosol)
   Genes: WP_055472343.1 and WP_055472344.1

17. L-threonine deaminase (THRD_L), EC 4.3.1.19
   L-Threonine => 2-Oxobutanoate + Ammonium  (cytosol)
   Genes: WP_079101136.1

18. 2-aceto-2-hydroxybutanoate synthase (ACHBS), EC 2.2.1.6
   2-Oxobutanoate + H+ + Pyruvate => (S)-2-Aceto-2-hydroxybutanoate + CO2  (cytosol)

19. Ketol-acid reductoisomerase (2-Acetolactate) (KARA2), EC 1.1.1.86
   (S)-2-Aceto-2-hydroxybutanoate + H+ + NADPH <=> (R)-2,3-Dihydroxy-3-methylpentanoate + NADP+  (cytosol)
   Genes: WP_055473439.1

20. Dihydroxy-acid dehydratase (2,3-dihydroxy-3-methylpentanoate) (DHAD2), EC 4.2.1.9
   (R)-2,3-Dihydroxy-3-methylpentanoate => (S)-3-Methyl-2-oxopentanoate + H2O  (cytosol)
   Genes: WP_055470217.1 or WP_055472751.1

Genes: WP_055473437.1, WP_055473438.1, WP_079101270.1, WP_055470217.1, WP_055472751.1, WP_055472286.1, WP_055472939.1, WP_055472287.1, WP_055472343.1, WP_055472344.1, WP_055471477.1, WP_055472007.1, WP_055473439.1, WP_055473364.1, WP_079101136.1